Non-phosphorylated Entner-Doudoroff pathway in Leminorella richardii NCTC12151

Genome GCF_900478135.1 (Gammaproteobacteria); 6 of 11 orthologous groups present.

- Gdh, Glucose 1-dehydrogenase (COG1063; EC 1.1.1.47): DQM29_RS01610 (WP_111739003.1, 337 aa), DQM29_RS03600 (WP_111739349.1, 333 aa), DQM29_RS03935 (WP_111739408.1, 336 aa), DQM29_RS04385 (WP_197708846.1, 354 aa), DQM29_RS04395 (WP_111739486.1, 349 aa), DQM29_RS13960 (WP_111741255.1, 338 aa), DQM29_RS15385 (WP_111741498.1, 348 aa)
  (1) D-glucose + NADP(+) = D-glucono-1,5-lactone + NADPH + H(+). (2) D-glucose + NAD(+) = D-glucono-1,5-lactone + NADH + H(+)
- Gld, Glucose 1-dehydrogenase (COG2303; EC 1.1.5.9): DQM29_RS00640 (WP_111738837.1, 591 aa)
  a quinone + D-glucose = D-glucono-1,5-lactone + a quinol
- GntK, Gluconate kinase (COG3265; EC 2.7.1.12): DQM29_RS17170 (WP_111741803.1, 179 aa), DQM29_RS17190 (WP_111741807.1, 173 aa)
  D-gluconate + ATP = 6-phospho-D-gluconate + ADP + H(+)
- GntF, Gluconate kinase (COG1070; EC 2.7.1.12): DQM29_RS03610 (WP_111739351.1, 515 aa), DQM29_RS13180 (WP_111741117.1, 482 aa), DQM29_RS16510 (WP_111741686.1, 483 aa)
  D-gluconate + ATP = 6-phospho-D-gluconate + ADP + H(+)
- Gad, Gluconate dehydratase (COG4948; EC 4.2.1.39): DQM29_RS01615 (WP_111739004.1, 404 aa), DQM29_RS02975 (WP_111739236.1, 387 aa), DQM29_RS04440 (WP_111739494.1, 382 aa), DQM29_RS05855 (WP_111739754.1, 396 aa), DQM29_RS09840 (WP_111740531.1, 401 aa), DQM29_RS12425 (WP_111740987.1, 446 aa), DQM29_RS12430 (WP_111740988.1, 444 aa), DQM29_RS13605 (WP_111741191.1, 366 aa), DQM29_RS15170 (WP_111741466.1, 397 aa)
  D-gluconate = 2-dehydro-3-deoxy-D-gluconate + H2O
- GarK, Glycerate 2-kinase (COG1929; EC 2.7.1.165): DQM29_RS01900 (WP_111739049.1, 386 aa), DQM29_RS12410 (WP_111740984.1, 378 aa), DQM29_RS13290 (WP_111741133.1, 385 aa), DQM29_RS14590 (WP_111741366.1, 381 aa)
  (R)-glycerate + ATP = (2R)-2-phosphoglycerate + ADP + H(+)
Not found in this genome: Gnl (COG3386), CutA (COG1529), CutB (COG1319), CutC (COG2080), GckA (COG2379)
